Lipids in Leptolyngbya boryana dg5
Subsystem of EMBL GEMs Leptolyngbya boryana dg5, a genome-scale metabolic model of Leptolyngbya boryana dg5. It holds 5 reactions and 2 genes.
The model file names no subsystems; reactions are grouped by the subsystem or pathway that their identifiers have in BiGG, VMH, KEGG or MetaCyc, so a group may be only a fragment of its pathway.

reaction | equation | compartment | EC | gene rule | PMID
ACACT5r_1: Acetyl CoA C acyltransferase  decanoyl CoA | Acetyl-CoA + Decanoyl CoA ⇌ 3-Oxododecanoyl-CoA + CoA | cytosol | 2.3.1.16 | WP_017290692.1 | -
ACACT6r_1: Acetyl CoA C acyltransferase  dodecanoyl CoA | Acetyl-CoA + Dodecanoyl CoA n C120CoA ⇌ 3-Oxotetradecanoyl-CoA + CoA | cytosol | - | WP_017290692.1 | -
ACOAD4_1: Acyl CoA dehydrogenase  decanoyl CoA | NAD+ + Decanoyl CoA ⇌ Trans-Dec-2-enoyl-CoA + H+ + NADH | cytosol | 1.1.1, 1.3.99.3 | WP_017289962.1 | -
ACOAD5_1: Acyl CoA dehydrogenase  dodecanoyl CoA | NAD+ + Dodecanoyl CoA n C120CoA ⇌ H+ + NADH + Trans Dodec 2 enoyl CoA | cytosol | - | WP_017289962.1 | -
HACOADr: 3 hydroxyacyl CoA dehydrogenase | NAD+ + 3-Hydroxy-2-methylpropanoate → H+ + NADH + S Methylmalonate semialdehyde | cytosol | - | - | -

Genes: WP_017290692.1, WP_017289962.1